# C5-Branched dibasic acid metabolism - Pseudoalteromonas piscicida
KEGG pathway ppis00660
Organism: Pseudoalteromonas piscicida (Prokaryotes > Bacteria > other Gammaproteobacteria > Pseudoalteromonas)
Derived from the reference map by orthology, which does not show that the pathway is active here.
Class: Metabolism > Carbohydrate metabolism

Isoleucine biosynthesis, pyruvate => 2-oxobutanoate (module M00535, partly present)
(1) Pyruvate => (R)-2-Methylmalate. Reaction R07399. No gene is listed for this step.
(2) (R)-2-Methylmalate <=> 2-Methylmaleate. (R)-2-Methylmalate <=> 2-Methylmaleate + H2O (R03896, EC 4.2.1.35). Catalysed by 3-isopropylmalate/(R)-2-methylmalate dehydratase large subunit: leuC (B1L02_00630); 3-isopropylmalate/(R)-2-methylmalate dehydratase small subunit: leuD (B1L02_00635).
(3) 2-Methylmaleate <=> D-erythro-3-Methylmalate. 2-Methylmaleate + H2O <=> D-erythro-3-Methylmalate (R03898, EC 4.2.1.35). Catalysed by 3-isopropylmalate/(R)-2-methylmalate dehydratase large subunit: leuC; 3-isopropylmalate/(R)-2-methylmalate dehydratase small subunit: leuD.
(4) D-erythro-3-Methylmalate <=> 2-Oxobutanoate. 2-Oxobutanoate + CO2 + NADH + H+ <=> D-erythro-3-Methylmalate + NAD+ (R00994, EC 1.1.1.85). Catalysed by 3-isopropylmalate dehydrogenase: leuB (B1L02_00625).

Further reactions
* Pyruvate => (S)-2-Acetolactate. (S)-2-Acetolactate + CO2 <=> 2 Pyruvate (R00226, EC 2.2.1.6). Catalysed by acetolactate synthase I/II/III large subunit: B1L02_01290, ilvB (B1L02_20565); acetolactate synthase I/III small subunit: B1L02_20570; acetolactate synthase II small subunit: B1L02_01295.
* Itaconate <=> Itaconyl-CoA. ATP + Itaconate + CoA <=> ADP + Orthophosphate + Itaconyl-CoA (R02404, EC 6.2.1.5). Catalysed by succinyl-CoA synthetase alpha subunit: B1L02_07685; succinyl-CoA synthetase beta subunit: B1L02_07680.
